# Large neutral amino acids transporter small subunit 1 (Slc7a5, UniProt Q9QWL4)

Organism: Rattus norvegicus

## Transport
L-Leucine: Extracellular Space => Cytosol; transporter in Cell Membrane

## Function
Sodium-independent, high-affinity transport of large neutral amino acids such as phenylalanine, tyrosine, leucine, arginine and tryptophan, when associated with SLC3A2/4F2hc. Involved in cellular amino acid uptake. Acts as an amino acid exchanger. Involved in the transport of L-DOPA across the blood-brain barrier, and that of thyroid hormones triiodothyronine (T3) and thyroxine (T4) across the cell membrane. Plays a role in neuronal cell proliferation (neurogenesis) in brain. Involved in the uptake of methylmercury (MeHg) when administered as the L-cysteine or D,L-homocysteine complexes, and hence plays a role in metal ion homeostasis and toxicity. Involved in the cellular activity of small molecular weight nitrosothiols, via the stereoselective transport of L-nitrosocysteine (L-CNSO) across the transmembrane. Mediates blood-to-retina L-leucine transport across the inner blood-retinal barrier which in turn may play a key role in maintaining large neutral amino acids as well as neurotransmitters in the neural retina. Acts as the major transporter of tyrosine in fibroblasts. When associated with LAPTM4B, recruits SLC3A2 and SLC7A5 to lysosomes to promote leucine uptake into these organelles and is required for mTORC1 activation (By similarity).